Pathway: Non-homologous end-joining - Salicibibacter halophilus
KEGG pathway sale03450
Organism: Salicibibacter halophilus (Prokaryotes > Bacteria > Bacilli > Salicibibacter)
Projected from a reference pathway through KEGG orthologs, so not all of it need apply to this organism.
Class: Genetic Information Processing > Replication and repair

Nonhomologous end joining (NHEJ) eliminates DNA double-strand breaks (DSBs) by direct ligation. NHEJ involves binding of the KU heterodimer to double-stranded DNA ends, recruitment of DNA-PKcs (MRX complex in yeast), processing of ends, and recruitment of the DNA ligase IV (LIG4)-XRCC4 complex, which brings about ligation. A recent study shows that bacteria accomplish NHEJ using just two proteins (Ku and DNA ligase), whereas eukaryotes require many factors. NHEJ repairs DSBs at all stages of the cell cycle, bringing about the ligation of two DNA DSBs without the need for sequence homology, and so is error-prone.

## Genes
* EPH95_17360: Ku protein [K10979]
* ligD (EPH95_17355): DNA ligase [K01971; EC 6.5.1.1]
